Cysteine and methionine metabolism in Lelliottia amnigena
Subsystem of Lelliottia_amnigena_S4_bc4_testmultiplegenomes (TheMEMOLab/SalmonMicrobialGenomeAtlas_SMGA), a genome-scale metabolic model of Lelliottia amnigena. It holds 30 reactions and 31 genes.
The model file names no subsystems; reactions are grouped by the subsystem or pathway that their identifiers have in BiGG, VMH, KEGG or MetaCyc, so a group may be only a fragment of its pathway.

1. acetyl CoA L serine O acetyltransferase, EC 2.3.1.30
   Acetyl-CoA + L-Serine → CoA + O-Acetyl-L-serine  (cytosol)
   Genes: Lelliottia_amnigena_S4_bc4__testmultiplegenomes.RAST.CDS.2535

2. O3 acetyl L serine hydrogen sulfide 2 amino 2 carboxyethyltransferase, EC 2.5.1.47, 2.5.1.65
   O-Acetyl-L-serine + Hydrogen sulfide → Acetate + L-Cysteine  (cytosol)
   Genes: Lelliottia_amnigena_S4_bc4__testmultiplegenomes.RAST.CDS.1034 or Lelliottia_amnigena_S4_bc4__testmultiplegenomes.RAST.CDS.1028

3. O3 Acetyl L serine acetate lyase adding hydrogen sulfide, EC 2.5.1.47, 2.5.1.48
   O-Acetyl-L-serine + Thiosulfate ⇌ H+ + Acetate + S-Sulfo-L-cysteine  (cytosol)
   Genes: Lelliottia_amnigena_S4_bc4__testmultiplegenomes.RAST.CDS.1034

4. O Acetyl L homoserine succinate lyase adding cysteine, EC 2.5.1.48
   L-Cysteine + O Acetyl L homoserine ⇌ H+ + Acetate + L-Cystathionine  (cytosol)
   Genes: Lelliottia_amnigena_S4_bc4__testmultiplegenomes.RAST.CDS.2252

5. RXN 721d
   L-Cysteine + O Acetyl L homoserine ⇌ H+ + Acetate + L-Cystathionine  (cytosol)
   Genes: Lelliottia_amnigena_S4_bc4__testmultiplegenomes.RAST.CDS.2252

6. O Succinyl L homoserine succinate lyase adding cysteine, EC 2.5.1.48, 4.2.99.9
   L-Cysteine + O-Succinyl-L-homoserine ⇌ H+ + Succinate + L-Cystathionine  (cytosol)
   Genes: Lelliottia_amnigena_S4_bc4__testmultiplegenomes.RAST.CDS.2252

7. L Cysteine hydrogen sulfide lyase deaminating pyruvate forming, EC 4.1.99.1, 4.4.1.1, 4.4.1.28
   H2O + L-Cysteine → H+ + Ammonium + Pyruvate + Hydrogen sulfide  (cytosol)
   Genes: Lelliottia_amnigena_S4_bc4__testmultiplegenomes.RAST.CDS.4215

8. D cysteine sulfide lyase deaminating pyruvate forming, EC 4.4.1.15
   H2O + D-Cysteine ⇌ H+ + Ammonium + Pyruvate + Hydrogen sulfide  (cytosol)
   Genes: Lelliottia_amnigena_S4_bc4__testmultiplegenomes.RAST.CDS.539

9. O4 succinyl L homoserine hydrogen sulfide S 3 amino 3 carboxypropyltransferase, EC 2.5.1.-, 2.5.1.48
   Hydrogen sulfide + O-Succinyl-L-homoserine → L-Homocysteine + Succinate  (cytosol)
   Genes: Lelliottia_amnigena_S4_bc4__testmultiplegenomes.RAST.CDS.2252

10. S Adenosyl L methionine L homocysteine S methyltransferase, EC 2.1.1.10
   S-Adenosyl-L-methionine + L-Homocysteine → H+ + L-Methionine + S-Adenosyl-L-homocysteine  (cytosol)
   Genes: Lelliottia_amnigena_S4_bc4__testmultiplegenomes.RAST.CDS.3255

11. S Adenosyl L homocysteine hydrolase, EC 3.3.1.1
   H2O + S-Adenosyl-L-homocysteine → Adenosine + L-Homocysteine  (cytosol)
   Genes: unknown gene

12. 5 Methyltetrahydrofolate L homocysteine S methyltransferase, EC 2.1.1.13
   L-Homocysteine + 5-Methyltetrahydrofolate ⇌ L-Methionine + 5,6,7,8-Tetrahydrofolate  (cytosol)
   Genes: Lelliottia_amnigena_S4_bc4__testmultiplegenomes.RAST.CDS.2647

13. ATP L methionine S adenosyltransferase, EC 2.5.1.6
   ATP + H2O + L-Methionine → H+ + Phosphate + Diphosphate + S-Adenosyl-L-methionine  (cytosol)
   Genes: Lelliottia_amnigena_S4_bc4__testmultiplegenomes.RAST.CDS.1513 or Lelliottia_amnigena_S4_bc4__testmultiplegenomes.RAST.CDS.1514

14. S adenosyl L methionine carboxy lyase 5 deoxy 5 adenosyl3 aminopropylmethylsulfonium forming, EC 4.1.1.50
   H+ + S-Adenosyl-L-methionine → CO2 + S-Adenosylmethioninamine  (cytosol)
   Genes: Lelliottia_amnigena_S4_bc4__testmultiplegenomes.RAST.CDS.3135

15. S adenosylmethioninamine putrescine 3 aminopropyltransferase, EC 2.5.1.16
   S-Adenosylmethioninamine + Putrescine → H+ + 5-Methylthioadenosine + Spermidine  (cytosol)
   Genes: Lelliottia_amnigena_S4_bc4__testmultiplegenomes.RAST.CDS.3136

16. Methylthioadenosine methylthioribohydrolase, EC 3.2.2.16, 3.2.2.9
   H2O + 5-Methylthioadenosine ⇌ Adenine + 5-Methylthio-D-ribose  (cytosol)
   Genes: Lelliottia_amnigena_S4_bc4__testmultiplegenomes.RAST.CDS.3169 and Lelliottia_amnigena_S4_bc4__testmultiplegenomes.RAST.CDS.3169

17. ATP S5 methyl 5 thio D ribose 1 phosphotransferase, EC 2.7.1.100
   ATP + 5-Methylthio-D-ribose → H+ + ADP + 5-Methylthio-5-deoxy-D-ribose 1-phosphate  (cytosol)
   Genes: Lelliottia_amnigena_S4_bc4__testmultiplegenomes.RAST.CDS.3541

18. 5 Methylthio 5 deoxy D ribose 1 phosphate ketol isomerase, EC 5.3.1.23
   5-Methylthio-5-deoxy-D-ribose 1-phosphate ⇌ 5-Methylthio-5-deoxy-D-ribulose 1-phosphate  (cytosol)
   Genes: Lelliottia_amnigena_S4_bc4__testmultiplegenomes.RAST.CDS.3542

19. S methyl 5 thio D ribulose 1 phosphate hydro lyase, EC 4.2.1.109
   5-Methylthio-5-deoxy-D-ribulose 1-phosphate → H2O + 2,3-diketo-5-methylthio-1-phosphopentane  (cytosol)
   Genes: Lelliottia_amnigena_S4_bc4__testmultiplegenomes.RAST.CDS.3547

20. 2 3 diketo 5 methylthiopentyl 1 phosphate keto enol isomerase, EC 3.1.3.77, 5.3.2.5
   2,3-diketo-5-methylthio-1-phosphopentane ⇌ 2-Hydroxy-3-keto-5-methylthiopentenyl-1-phosphate  (cytosol)
   Genes: Lelliottia_amnigena_S4_bc4__testmultiplegenomes.RAST.CDS.3546

21. 2 hydroxy 5 methylthio 3 oxopent 1 enyl phosphate phosphohydrolase, EC 3.1.3.77, 3.1.3.87
   H2O + 2-Hydroxy-3-keto-5-methylthiopentenyl-1-phosphate → Phosphate + 1,2-Dihydroxy-5-(methylthio)pent-1-en-3-one  (cytosol)
   Genes: Lelliottia_amnigena_S4_bc4__testmultiplegenomes.RAST.CDS.3546

22. 1 2 dihydroxy 5 methylthiopent 1 en 3 one oxygen oxidoreductase formate forming, EC 1.13.11.54
   O2 + 1,2-Dihydroxy-5-(methylthio)pent-1-en-3-one → 2 H+ + Formate + 2-keto-4-methylthiobutyrate  (cytosol)
   Genes: Lelliottia_amnigena_S4_bc4__testmultiplegenomes.RAST.CDS.3545

23. R07396, EC 2.6.1.5, 2.6.1.57
   L-Glutamate + 2-keto-4-methylthiobutyrate ⇌ 2-Oxoglutarate + L-Methionine  (cytosol)
   Genes: Lelliottia_amnigena_S4_bc4__testmultiplegenomes.RAST.CDS.3548

24. L Cysteine 2 oxoglutarate aminotransferase, EC 2.6.1.1, 2.6.1.3
   2-Oxoglutarate + L-Cysteine ⇌ L-Glutamate + Mercaptopyruvate  (cytosol)
   Genes: Lelliottia_amnigena_S4_bc4__testmultiplegenomes.RAST.CDS.3847 or Lelliottia_amnigena_S4_bc4__testmultiplegenomes.RAST.CDS.3364 or Lelliottia_amnigena_S4_bc4__testmultiplegenomes.RAST.CDS.4530 or Lelliottia_amnigena_S4_bc4__testmultiplegenomes.RAST.CDS.3505 or Lelliottia_amnigena_S4_bc4__testmultiplegenomes.RAST.CDS.3376 or Lelliottia_amnigena_S4_bc4__testmultiplegenomes.RAST.CDS.2958

25. 5 Methyltetrahydropteroyltri L glutamate L homocysteine S methyltransferase, EC 2.1.1.14
   L-Homocysteine + 5mthglu ⇌ L-Methionine + thglu  (cytosol)
   Genes: Lelliottia_amnigena_S4_bc4__testmultiplegenomes.RAST.CDS.118 or Lelliottia_amnigena_S4_bc4__testmultiplegenomes.RAST.CDS.2179

26. L methionine oxidized thioredoxin S oxidoreductase, EC 1.8.4.13, 1.8.4.14
   H2O + L-Methionine + Oxidized thioredoxin ⇌ Reduced thioredoxin + L-Methionine Sulfoxide  (cytosol)
   Genes: Lelliottia_amnigena_S4_bc4__testmultiplegenomes.RAST.CDS.2833 or Lelliottia_amnigena_S4_bc4__testmultiplegenomes.RAST.CDS.424

27. 5 methylthio 2 3 dioxopentyl phosphate phosphohydrolase isomerizing, EC 3.1.3.77
   H2O + 2,3-diketo-5-methylthio-1-phosphopentane → Phosphate + 1,2-Dihydroxy-5-(methylthio)pent-1-en-3-one  (cytosol)
   Genes: Lelliottia_amnigena_S4_bc4__testmultiplegenomes.RAST.CDS.3546

28. S Adenosyl L homocysteine homocysteinylribohydrolase, EC 3.2.2.9
   H2O + S-Adenosyl-L-homocysteine ⇌ Adenine + S-Ribosyl-L-homocysteine  (cytosol)
   Genes: Lelliottia_amnigena_S4_bc4__testmultiplegenomes.RAST.CDS.3169

29. Succinyl CoA L homoserine O succinyltransferase, EC 2.3.1.46
   Succinyl-CoA + L-Homoserine → CoA + O-Succinyl-L-homoserine  (cytosol)
   Genes: Lelliottia_amnigena_S4_bc4__testmultiplegenomes.RAST.CDS.2641 or Lelliottia_amnigena_S4_bc4__testmultiplegenomes.RAST.CDS.2642

30. O Succinyl L homoserine succinate lyase deaminating 2 oxobutanoate forming, EC 2.5.1.48, 4.3.1.-
   H2O + O-Succinyl-L-homoserine → H+ + Ammonium + Succinate + 2-Oxobutanoate  (cytosol)
   Genes: Lelliottia_amnigena_S4_bc4__testmultiplegenomes.RAST.CDS.2252